KBase model GCF_000145295.1: Cysteine and methionine metabolism
Organism: Methanothermobacter marburgensis str. Marburg
10 reactions and 7 genes.
The model file names no subsystems; reactions are grouped by the subsystem or pathway that their identifiers have in BiGG, VMH, KEGG or MetaCyc, so a group may be only a fragment of its pathway.

reaction | equation | compartment | EC | gene rule | PMID
S-methyl-5'-thioadenosine:phosphate S-methyl-5-thio-alpha-D-ribosyl-transferase | Phosphate + 5-Methylthioadenosine <-> Adenine + methylthioribose-1-phosphate | cytosol | 2.4.2.28 | mtnP | -
5-Methylthio-5-deoxy-D-ribose-1-phosphate ketol-isomerase | methylthioribose-1-phosphate <-> methylthioribulose-1-phosphate | cytosol | 5.3.1.23 | mtnA | -
Acetyl-CoA:L-homoserine O-acetyltransferase | Acetyl-CoA + L-Homoserine -> CoA + O-Acetyl-L-homoserine | cytosol | 2.3.1.31 | MTBMA_RS01935 | -
S-Adenosyl-L-homocysteine hydrolase | H2O + S-Adenosyl-homocysteine <-> Homocysteine + Adenosine | cytosol | 3.3.1.1 | ahcY | -
5-Methyltetrahydropteroyltri-L-glutamate:L-homocysteine S-methyltransferase | Homocysteine + 5-Methyltetrahydropteroyltri-L-glutamate <-> L-Methionine + Tetrahydropteroyltri-L-glutamate | cytosol | 2.1.1.14 | MTBMA_RS05710 | -
ATP:L-methionine S-adenosyltransferase | H2O + ATP + L-Methionine -> Phosphate + PPi + S-Adenosyl-L-methionine + H+ | cytosol | 2.5.1.6 | MTBMA_RS08610 | -
L-methionine:oxidized-thioredoxin S-oxidoreductase | H2O + L-Methionine + trdox <-> L-Methionine S-oxide + trdrd | cytosol | 1.8.4.13, 1.8.4.14 | msrA | -
Succinyl-CoA:L-homoserine O-succinyltransferase | Succinyl-CoA + L-Homoserine -> CoA + O-Succinyl-L-homoserine | cytosol | 2.3.1.46 | - | -
O4-succinyl-L-homoserine:hydrogen sulfide S-(3-amino-3-carboxypropyl)transferase | H2S + O-Succinyl-L-homoserine -> Succinate + Homocysteine | cytosol | 2.5.1.-, 2.5.1.48 | - | -
L-Cysteine hydrogen-sulfide-lyase (deaminating; pyruvate-forming) | NH3 + Pyruvate + H+ + H2S -> H2O + L-Cysteine | cytosol | 4.1.99.1, 4.4.1.1, 4.4.1.28 | - | -